A KEGG organism pathway
Organism: Leucobacter viscericola (Prokaryotes > Bacteria > Actinomycetota > Leucobacter)
Genes are placed on KEGG's reference pathway by orthology. The organism may not use every step.

Reaction sequence 1 (genes listed for only part of it)
1. 3,4-Dihydroxyphenylacetate <=> 2-Hydroxy-5-carboxymethylmuconate semialdehyde. Reaction R03303. No gene is listed for this step.
2. 2-Hydroxy-5-carboxymethylmuconate semialdehyde <=> 5-Carboxymethyl-2-hydroxymuconate. 2-Hydroxy-5-carboxymethylmuconate semialdehyde + NAD+ + H2O <=> 5-Carboxymethyl-2-hydroxymuconate + NADH + H+ (R04418, EC 1.2.1.60). Catalysed by 5-carboxymethyl-2-hydroxymuconic-semialdehyde dehydrogenase: hpaE (G7068_04855).
3. 5-Carboxymethyl-2-hydroxymuconate => 5-Carboxy-2-oxohept-3-enedioate. Reaction R04379. No gene is listed for this step.
4. 5-Carboxy-2-oxohept-3-enedioate => 2-Hydroxyhepta-2,4-dienedioate. 5-Carboxy-2-oxohept-3-enedioate <=> 2-Hydroxyhepta-2,4-dienedioate + CO2 (R04380, EC 4.1.1.68). Catalysed by 5-oxopent-3-ene-1,2,5-tricarboxylate decarboxylase / 2-hydroxyhepta-2,4-diene-1,7-dioate isomerase: G7068_04845.
5. 2-Hydroxyhepta-2,4-dienedioate <=> 2-Oxohept-3-enedioate. 2-Oxohept-3-enedioate <=> 2-Hydroxyhepta-2,4-dienedioate (R04134, EC 5.3.3.-). Catalysed by 5-oxopent-3-ene-1,2,5-tricarboxylate decarboxylase / 2-hydroxyhepta-2,4-diene-1,7-dioate isomerase: G7068_04845.

Further reactions
- L-Tyrosine <=> 3-(4-Hydroxyphenyl)pyruvate. L-Tyrosine + 2-Oxoglutarate <=> 3-(4-Hydroxyphenyl)pyruvate + L-Glutamate (R00734, EC 2.6.1.1, 2.6.1.9). Catalysed by aspartate aminotransferase: G7068_07470; histidinol-phosphate aminotransferase: G7068_03705, G7068_09585, hisC (G7068_10290).
- Tyramine => 4-Hydroxyphenylacetaldehyde. Tyramine + H2O + Oxygen <=> 4-Hydroxyphenylacetaldehyde + Ammonia + Hydrogen peroxide (R02382, EC 1.4.3.21, 1.4.3.4). Catalysed by monoamine oxidase: G7068_07730; primary-amine oxidase: G7068_04885.
- 3-Fumarylpyruvate => Pyruvate + Fumarate. 3-Fumarylpyruvate + H2O <=> Fumarate + Pyruvate (R01085, EC 3.7.1.5). Catalysed by acylpyruvate hydrolase: G7068_12780.
- 2-Hydroxyhepta-2,4-dienedioate => 2,4-Dihydroxyhept-2-enedioate. 2-Hydroxyhepta-2,4-dienedioate + H2O <=> 2,4-Dihydroxyhept-2-enedioate (R06897, EC 4.2.1.-). Catalysed by 2-oxo-hept-3-ene-1,7-dioate hydratase: G7068_04835.
- 2,4-Dihydroxyhept-2-enedioate => Succinate semialdehyde. Succinate semialdehyde + Pyruvate <=> 2,4-Dihydroxyhept-2-enedioate (R01647, EC 4.1.2.52). Catalysed by 4-hydroxy-2-oxoheptanedioate aldolase: G7068_04840, G7068_09885.
- Succinate semialdehyde => Succinate. Succinate semialdehyde + NAD+ + H2O <=> Succinate + NADH + H+ (R00713, EC 1.2.1.16). Catalysed by succinate-semialdehyde dehydrogenase / glutarate-semialdehyde dehydrogenase: G7068_02325, G7068_04600, G7068_08795, G7068_09020.
- Succinate semialdehyde => Succinate. Succinate semialdehyde + NADP+ + H2O <=> Succinate + NADPH + H+ (R00714, EC 1.2.1.16, 1.2.1.79). Catalysed by succinate-semialdehyde dehydrogenase / glutarate-semialdehyde dehydrogenase: G7068_02325, G7068_04600, G7068_08795, G7068_09020.
- 2-Oxohept-3-enedioate => 2,4-Dihydroxyhept-2-enedioate. 2-Oxohept-3-enedioate + H2O <=> 2,4-Dihydroxyhept-2-enedioate (R04132, EC 4.2.1.-). Catalysed by 2-oxo-hept-3-ene-1,7-dioate hydratase: G7068_04835.
- Dopamine => 3,4-Dihydroxyphenylacetaldehyde. Dopamine + H2O + Oxygen <=> 3,4-Dihydroxyphenylacetaldehyde + Ammonia + Hydrogen peroxide (R04300, EC 1.4.3.21, 1.4.3.4). Catalysed by monoamine oxidase: G7068_07730; primary-amine oxidase: G7068_04885.
- 3-Methoxytyramine => 3-Methoxy-4-hydroxyphenylacetaldehyde. 3-Methoxytyramine + H2O + Oxygen <=> 3-Methoxy-4-hydroxyphenylacetaldehyde + Hydrogen peroxide + Ammonia (R04890, EC 1.4.3.4). Catalysed by monoamine oxidase: G7068_07730.
- L-Noradrenaline => 3,4-Dihydroxymandelaldehyde. L-Noradrenaline + H2O + Oxygen <=> 3,4-Dihydroxymandelaldehyde + Ammonia + Hydrogen peroxide (R02532, EC 1.4.3.4). Catalysed by monoamine oxidase: G7068_07730.
- L-Normetanephrine => 3-Methoxy-4-hydroxyphenylglycolaldehyde. L-Normetanephrine + H2O + Oxygen <=> 3-Methoxy-4-hydroxyphenylglycolaldehyde + Ammonia + Hydrogen peroxide (R04893, EC 1.4.3.4). Catalysed by monoamine oxidase: G7068_07730.
- L-Adrenaline => 3,4-Dihydroxymandelaldehyde. L-Adrenaline + H2O + Oxygen <=> 3,4-Dihydroxymandelaldehyde + Methylamine + Hydrogen peroxide (R02919, EC 1.4.3.4). Catalysed by monoamine oxidase: G7068_07730.
- L-Metanephrine => 3-Methoxy-4-hydroxyphenylglycolaldehyde. L-Metanephrine + H2O + Oxygen <=> 3-Methoxy-4-hydroxyphenylglycolaldehyde + Hydrogen peroxide + Methylamine (R04894, EC 1.4.3.4). Catalysed by monoamine oxidase: G7068_07730.
- 3,4-Dihydroxyphenylethyleneglycol <=> 3,4-Dihydroxymandelaldehyde. 3,4-Dihydroxyphenylethyleneglycol + NAD+ <=> 3,4-Dihydroxymandelaldehyde + NADH + H+ (R04880, EC 1.1.1.1). Catalysed by S-(hydroxymethyl)glutathione dehydrogenase / alcohol dehydrogenase: G7068_01520, G7068_05515; alcohol dehydrogenase, propanol-preferring: G7068_06420, adhP (G7068_15165).

This pathway is Tyrosine metabolism - Leucobacter viscericola.
KEGG pathway lvi00350
Class: Metabolism > Amino acid metabolism
